Calvin cycle in Afipia broomeae ATCC 49717

Class: Carbohydrate biosynthesis. Proteins placed by automatic annotation (unreviewed entries).

Member: fructose-bisphosphate aldolase (EC 4.1.2.13). Genes: HMPREF9695_03578 (K8PC16)
  beta-D-fructose 1,6-bisphosphate = D-glyceraldehyde 3-phosphate + dihydroxyacetone phosphate [RHEA:14729]
